Tryptophan metabolism in Bacteroides cellulosilyticus ERR2221108
Subsystem of AGORA2 Bacteroides cellulosilyticus ERR2221108, a genome-scale metabolic model of Bacteroides cellulosilyticus ERR2221108, version 2.01. It holds 9 reactions and 8 genes.

- chorismate + L-glutamine => anthranilate + L-glutamate + H+ + Pyruvate in the cytosol. anthranilate synthase (EC 4.1.3.27), encoded by ERR2221108.contigs.RAST.CDS.2912 and ERR2221108.contigs.RAST.CDS.2911.
- anthranilate + 5-Phospho-alpha-D-ribose 1-diphosphate => Diphosphate + N-(5-Phospho-D-ribosyl)anthranilate in the cytosol. anthranilate phosphoribosyltransferase (EC 2.4.2.18), encoded by ERR2221108.contigs.RAST.CDS.2910.
- N-(5-Phospho-D-ribosyl)anthranilate <=> 1-(2-Carboxyphenylamino)-1-deoxy-D-ribulose 5-phosphate in the cytosol. phosphoribosylanthranilate isomerase (EC 5.3.1.24), encoded by ERR2221108.contigs.RAST.CDS.2908.
- 1-(2-Carboxyphenylamino)-1-deoxy-D-ribulose 5-phosphate + H+ => C-(3-Indolyl)-glycerol 3-phosphate + CO2 + H2O in the cytosol. indole-3-glycerol-phosphate synthase (EC 4.1.1.48), encoded by ERR2221108.contigs.RAST.CDS.2909.
- C-(3-Indolyl)-glycerol 3-phosphate + L-serine => Glyceraldehyde 3-phosphate + H2O + L-tryptophan in the cytosol. tryptophan synthase (indoleglycerol phosphate) (EC 4.2.1.20), encoded by ERR2221108.contigs.RAST.CDS.2906 and ERR2221108.contigs.RAST.CDS.2913.
- C-(3-Indolyl)-glycerol 3-phosphate <=> Glyceraldehyde 3-phosphate + Indole in the cytosol. (1S,2R)-1-C-(indol-3-yl)glycerol 3-phosphate (EC 4.2.1.20), encoded by ERR2221108.contigs.RAST.CDS.2906 and ERR2221108.contigs.RAST.CDS.2913.
- Indole + L-serine => H2O + L-tryptophan in the cytosol. tryptophan synthase (indole) (EC 4.2.1.122, 4.2.1.20), encoded by ERR2221108.contigs.RAST.CDS.2906 and ERR2221108.contigs.RAST.CDS.2913.
- H2O + L-tryptophan => Indole + Ammonium + Pyruvate in the cytosol. Tryptophanase (L-tryptophan) irreversible, encoded by ERR2221108.contigs.RAST.CDS.4826.
- chorismate + Ammonium => anthranilate + H2O + H+ + Pyruvate in the cytosol. anthranilate synthase 2 (EC 4.1.3.27), encoded by ERR2221108.contigs.RAST.CDS.2911 and ERR2221108.contigs.RAST.CDS.2912.

Genes: ERR2221108.contigs.RAST.CDS.2910, ERR2221108.contigs.RAST.CDS.2912, ERR2221108.contigs.RAST.CDS.2911, ERR2221108.contigs.RAST.CDS.2909, ERR2221108.contigs.RAST.CDS.2908, ERR2221108.contigs.RAST.CDS.4826, ERR2221108.contigs.RAST.CDS.2906, ERR2221108.contigs.RAST.CDS.2913